7,8-dihydroneopterin triphosphate biosynthesis in 'Nostoc azollae' 0708

Class: Cofactor biosynthesis. Proteins placed by automatic annotation (unreviewed entries).

Sub-pathway: 7,8-dihydroneopterin triphosphate from GTP
Step 1 of 1: GTP cyclohydrolase I (EC 3.5.4.16). Genes: folE (Aazo_3367, D7E2V7)
  GTP + H2O = 7,8-dihydroneopterin 3'-triphosphate + formate + H(+) [RHEA:17473]
